# Mannose type O-glycan biosynthesis - Streptomyces bathyalis
KEGG pathway sbat00515
Organism: Streptomyces bathyalis (Prokaryotes > Bacteria > Actinomycetota > Streptomyces)
The steps and any description are KEGG's general ones. This genome's genes are matched to them by orthology.
Class: Metabolism > Glycan biosynthesis and metabolism

Biosynthesis of mammalian O-mannosyl glycans is initiated by the transfer of mannose from mannose-P-Dol to serine or threonine residue, followed by extensions with N-acetylglucosamine (GlcNAc) and galactose (Gal) to generate core M1, M2 and M3 glycans. Core M1 and M2 glycans can then be further attached by fucose residues, sialic acid terminals and sulfatded glucuroinc acid terminals. Core M3 glycan is involved in the synthesis of alpha-dystroglycan, a heavily glycosylated protein found in muscle and brain tissues. Core M3 glycan contains a tandem repeat of ribitol 5-phosphate (Rbo5P) and -alpha3-GlcA-beta3-Xyl- repeating structures. Defects of genes encoding core glycans and modified core M3 glycans are associated with various congenital diseases, such as muscular dystrophies caused by reduced O-mannosylation of alpha-dystroglycan in skeletal muscles.

Reactions:
- Dolichyl phosphate D-mannose + [Protein]-L-serine => (Man)1 (Ser/Thr)1. Dolichyl phosphate D-mannose + [Protein]-L-serine <=> Dolichyl phosphate + G13027 (R07620, EC 2.4.1.109). Catalysed by dolichyl-phosphate-mannose-protein mannosyltransferase: G4Z16_20830.
